Cysteine and methionine metabolism - Algoriphagus sp. NBT04N3
KEGG pathway algo00270
Organism: Algoriphagus sp. NBT04N3 (Prokaryotes > Bacteria > Bacteroidota > Algoriphagus)
Projected from a reference pathway through KEGG orthologs, so not all of it need apply to this organism.
Class: Metabolism > Amino acid metabolism

Cysteine and methionine are sulfur-containing amino acids. Cysteine is synthesized from serine through different pathways in different organism groups. In bacteria and plants, cysteine is converted from serine (via acetylserine) by transfer of hydrogen sulfide. In animals, methionine-derived homocysteine is used as sulfur source and its condensation product with serine (cystathionine) is converted to cysteine. Cysteine is metabolized to pyruvate in multiple routes. Methionine is an essential amino acid, which animals cannot synthesize. In bacteria and plants, methionine is synthesized from aspartate. S-Adenosylmethionine (SAM), synthesized from methionine and ATP, is a methyl group donor in many important transfer reactions including DNA methylation for regulation of gene expression. SAM may also be used to regenerate methionine in the methionine salvage pathway.

Methionine biosynthesis, aspartate => homoserine => methionine (module M00017, complete in this genome):
Step 1: L-Aspartate => 4-Phospho-L-aspartate. ATP + L-Aspartate <=> ADP + 4-Phospho-L-aspartate (R00480, EC 2.7.2.4). Catalysed by aspartate kinase: GYM62_18340, GYM62_20510; bifunctional aspartokinase / homoserine dehydrogenase 1: thrA (GYM62_20440).
Step 2: 4-Phospho-L-aspartate => L-Aspartate 4-semialdehyde. L-Aspartate 4-semialdehyde + Orthophosphate + NADP+ <=> 4-Phospho-L-aspartate + NADPH + H+ (R02291, EC 1.2.1.11). Catalysed by aspartate-semialdehyde dehydrogenase: GYM62_15280.
Step 3: L-Aspartate 4-semialdehyde <=> L-Homoserine. L-Homoserine + NAD+ <=> L-Aspartate 4-semialdehyde + NADH + H+ (R01773, EC 1.1.1.3). Catalysed by bifunctional aspartokinase / homoserine dehydrogenase 1: thrA. Alternatively: L-Homoserine + NADP+ <=> L-Aspartate 4-semialdehyde + NADPH + H+ (R01775, EC 1.1.1.3). Catalysed by bifunctional aspartokinase / homoserine dehydrogenase 1: thrA.
Step 4: L-Homoserine <=> O-Succinyl-L-homoserine. Succinyl-CoA + L-Homoserine <=> CoA + O-Succinyl-L-homoserine (R01777, EC 2.3.1.46). Catalysed by homoserine O-acetyltransferase/O-succinyltransferase: metX (GYM62_06910).
Step 5: O-Succinyl-L-homoserine => L-Cystathionine. O-Succinyl-L-homoserine + L-Cysteine <=> L-Cystathionine + Succinate (R03260, EC 2.5.1.48). Catalysed by cystathionine gamma-synthase: GYM62_13570.
Step 6: From the product of step 3: L-Homoserine => O-Phospho-L-homoserine. ATP + L-Homoserine <=> ADP + O-Phospho-L-homoserine (R01771, EC 2.7.1.39). Catalysed by homoserine kinase: GYM62_20445.
Step 7: O-Phospho-L-homoserine => L-Cystathionine. Reaction R13363. No gene is listed for this step.
Step 8: L-Cystathionine => L-Homocysteine. L-Cystathionine + H2O <=> L-Homocysteine + Ammonia + Pyruvate (R01286, EC 4.4.1.13). Catalysed by cysteine-S-conjugate beta-lyase: GYM62_11730.
Step 9: L-Homocysteine => L-Methionine. 5-Methyltetrahydrofolate + L-Homocysteine <=> Tetrahydrofolate + L-Methionine (R00946, EC 2.1.1.13). Catalysed by 5-methyltetrahydrofolate--homocysteine methyltransferase: metH (GYM62_08290), GYM62_08295.

Methionine degradation (module M00035, complete in this genome):
Step 1: L-Methionine => S-Adenosyl-L-methionine. Orthophosphate + Diphosphate + S-Adenosyl-L-methionine <=> ATP + L-Methionine + H2O (R00177, EC 2.5.1.6). Catalysed by S-adenosylmethionine synthetase: GYM62_19600.
Step 2: S-Adenosyl-L-methionine => S-Adenosyl-L-homocysteine. S-Adenosyl-L-methionine + DNA cytosine <=> S-Adenosyl-L-homocysteine + 5-Methylcytosine in DNA (R04858, EC 2.1.1.37). Catalysed by DNA (cytosine-5)-methyltransferase 1: GYM62_06485, GYM62_06515.
Step 3: S-Adenosyl-L-homocysteine => L-Homocysteine. S-Adenosyl-L-homocysteine + H2O <=> Adenosine + L-Homocysteine (R00192, EC 3.13.2.1). Catalysed by adenosylhomocysteinase: GYM62_11580.
Step 4: L-Serine + L-Homocysteine => L-Cystathionine. L-Serine + L-Homocysteine <=> L-Cystathionine + H2O (R01290, EC 4.2.1.22). Catalysed by cystathionine beta-synthase: GYM62_02270.

Further reactions:
5-Methylthio-D-ribose => S-Methyl-5-thio-D-ribose 1-phosphate. ATP + 5-Methylthio-D-ribose <=> ADP + S-Methyl-5-thio-D-ribose 1-phosphate (R04143, EC 2.7.1.100). Catalysed by 5-methylthioribose kinase: GYM62_08680.
L-Serine <=> O-Acetyl-L-serine. L-Serine + Acetyl-CoA <=> O-Acetyl-L-serine + CoA (R00586, EC 2.3.1.30). Catalysed by serine O-acetyltransferase: GYM62_14045.
L-Methionine => Methanethiol. L-Methionine + H2O <=> Methanethiol + Ammonia + 2-Oxobutanoate (R00654, EC 4.4.1.11). Catalysed by methionine-gamma-lyase: GYM62_18110.
Methanethiol => L-Methionine. O-Acetyl-L-homoserine + Methanethiol <=> L-Methionine + Acetate (R00651, EC 2.5.1.49). Catalysed by O-acetylhomoserine (thiol)-lyase: GYM62_06915.
L-Homoserine => O-Acetyl-L-homoserine. Acetyl-CoA + L-Homoserine <=> CoA + O-Acetyl-L-homoserine (R01776, EC 2.3.1.31). Catalysed by homoserine O-acetyltransferase/O-succinyltransferase: metX.
O-Acetyl-L-homoserine => L-Homocysteine. O-Acetyl-L-homoserine + Hydrogen sulfide <=> L-Homocysteine + Acetate (R01287, EC 2.5.1.49). Catalysed by O-acetylhomoserine (thiol)-lyase: GYM62_06915.
O-Acetyl-L-homoserine => L-Homocysteine. O-Acetyl-L-homoserine + Thiosulfate + Thioredoxin + H+ <=> L-Homocysteine + Sulfite + Thioredoxin disulfide + Acetate (R02026). Catalysed by cystathionine gamma-synthase: GYM62_13570; O-acetylhomoserine (thiol)-lyase: GYM62_06915.
O-Acetyl-L-homoserine => L-Cystathionine. O-Acetyl-L-homoserine + L-Cysteine <=> L-Cystathionine + Acetate (R03217, EC 2.5.1.48). Catalysed by cystathionine gamma-synthase: GYM62_13570.
O-Succinyl-L-homoserine => 2-Oxobutanoate. O-Succinyl-L-homoserine + H2O <=> 2-Oxobutanoate + Succinate + Ammonia (R00999, EC 2.5.1.48). Catalysed by cystathionine gamma-synthase: GYM62_13570.
2-Oxobutanoate <=> (S)-2-Aminobutanoate. (S)-2-Aminobutanoate + 2-Oxoglutarate <=> 2-Oxobutanoate + L-Glutamate (R10991, EC 2.6.1.42). Catalysed by branched-chain amino acid aminotransferase: GYM62_02440, GYM62_05700, GYM62_08410.
O-Succinyl-L-homoserine => L-Homocysteine. O-Succinyl-L-homoserine + Hydrogen sulfide <=> L-Homocysteine + Succinate (R01288, EC 2.5.1.48, 2.5.1.-). Catalysed by cystathionine gamma-synthase: GYM62_13570; O-succinylhomoserine sulfhydrylase: GYM62_01655.
L-Cysteine <=> Pyruvate. L-Cysteine + H2O <=> Hydrogen sulfide + Pyruvate + Ammonia (R00782, EC 4.4.1.13). Catalysed by cysteine-S-conjugate beta-lyase: GYM62_11730.
3-Sulfino-L-alanine => 3-Sulfinylpyruvate. 3-Sulfino-L-alanine + 2-Oxoglutarate <=> 3-Sulfinylpyruvate + L-Glutamate (R02619, EC 2.6.1.1). Catalysed by aspartate aminotransferase: GYM62_06365, GYM62_20675.
L-Cysteine <=> Mercaptopyruvate. L-Cysteine + 2-Oxoglutarate <=> Mercaptopyruvate + Glutamate (R00896, EC 2.6.1.1). Catalysed by aspartate aminotransferase: GYM62_06365, GYM62_20675.
L-Cysteate <=> 3-Sulfopyruvate. L-Cysteate + 2-Oxoglutarate <=> 3-Sulfopyruvate + L-Glutamate (R02433, EC 2.6.1.1). Catalysed by aspartate aminotransferase: GYM62_06365, GYM62_20675.
L-Cystine => Thiocysteine. L-Cystine + H2O <=> Pyruvate + Ammonia + Thiocysteine (R02408, EC 4.4.1.13). Catalysed by cysteine-S-conjugate beta-lyase: GYM62_11730.
L-Serine => Dehydroalanine. L-Serine <=> Dehydroalanine + H2O (R00590, EC 4.3.1.17). Catalysed by L-serine dehydratase: sdaAA (GYM62_00230), sdaAB (GYM62_05695).
O-Phospho-L-serine <=> 3-Phosphonooxypyruvate. O-Phospho-L-serine + 2-Oxoglutarate <=> 3-Phosphonooxypyruvate + L-Glutamate (R04173, EC 2.6.1.52). Catalysed by phosphoserine aminotransferase: GYM62_14385.
3-Phosphonooxypyruvate <=> 3-Phospho-D-glycerate. 3-Phospho-D-glycerate + NAD+ <=> 3-Phosphonooxypyruvate + NADH + H+ (R01513, EC 1.1.1.95). Catalysed by D-3-phosphoglycerate dehydrogenase / 2-oxoglutarate reductase: serA (GYM62_06715), GYM62_09850, GYM62_12485.
O-Acetyl-L-serine => S-Sulfo-L-cysteine. O-Acetyl-L-serine + Thiosulfate <=> S-Sulfo-L-cysteine + Acetate (R03132, EC 2.5.1.144). Catalysed by S-sulfo-L-cysteine synthase (O-acetyl-L-serine-dependent): cysM (GYM62_14040).
L-Methionine S-oxide => L-Methionine. L-Methionine + Thioredoxin disulfide + H2O <=> L-Methionine S-oxide + Thioredoxin (R02025, EC 1.8.4.14). Catalysed by L-methionine (R)-S-oxide reductase: GYM62_17515.
(2R)-3-Sulfolactate <=> 3-Sulfopyruvate. (2R)-3-Sulfolactate + NAD+ <=> 3-Sulfopyruvate + NADH + H+ (R07136, EC 1.1.1.37). Catalysed by malate dehydrogenase: mdh (GYM62_14000).

Modules complete in this genome:
Methionine degradation (M00035)
Methionine biosynthesis, aspartate => homoserine => methionine (M00017)
